Tetrahydrofolate biosynthesis in Cupriavidus plantarum

Class: Cofactor biosynthesis. Proteins placed by automatic annotation (unreviewed entries).

Sub-pathway: 7,8-dihydrofolate from 2-amino-4-hydroxy-6-hydroxymethyl-7,8-dihydropteridine diphosphate and 4-aminobenzoate
Step 2 of 2: tetrahydrofolate synthase (EC 6.3.2.17); dihydrofolate synthase (EC 6.3.2.12). Genes: C7419_101592 (A0A316EWK5)
  (6S)-5,6,7,8-tetrahydrofolyl-(gamma-L-Glu)(n) + L-glutamate + ATP = (6S)-5,6,7,8-tetrahydrofolyl-(gamma-L-Glu)(n+1) + ADP + phosphate + H(+) [RHEA:10580]
  7,8-dihydropteroate + L-glutamate + ATP = 7,8-dihydrofolate + ADP + phosphate + H(+) [RHEA:23584]
  (6R)-5,10-methylenetetrahydrofolyl-(gamma-L-Glu)(n) + L-glutamate + ATP = (6R)-5,10-methylenetetrahydrofolyl-(gamma-L-Glu)(n+1) + ADP + phosphate + H(+) [RHEA:51912]
  10-formyltetrahydrofolyl-(gamma-L-Glu)(n) + L-glutamate + ATP = 10-formyltetrahydrofolyl-(gamma-L-Glu)(n+1) + ADP + phosphate + H(+) [RHEA:51904]

Sub-pathway: 5,6,7,8-tetrahydrofolate from 7,8-dihydrofolate
Step 1 of 1: dihydrofolate reductase (EC 1.5.1.3). Genes: C7419_1012007 (A0A316F0U7)
  (6S)-5,6,7,8-tetrahydrofolate + NADP(+) = 7,8-dihydrofolate + NADPH + H(+) [RHEA:15009]

Not placed at a step:
Other members. Genes: C7419_101181 (A0A316EU82)
